A KEGG organism pathway
Organism: Streptomyces sirii (Prokaryotes > Bacteria > Actinomycetota > Streptomyces)
Projected from a reference pathway through KEGG orthologs, so not all of it need apply to this organism.
Only part of this genome's gene assignments is listed here.

## Reaction sequence 1 (genes listed for only part of it)
(1) Pimeloyl-[acyl-carrier protein] => 8-Amino-7-oxononanoate. Pimeloyl-[acyl-carrier protein] + L-Alanine <=> 8-Amino-7-oxononanoate + Acyl-carrier protein + CO2 (R10124, EC 2.3.1.47). Catalysed by 8-amino-7-oxononanoate synthase: WAB15_36785.
(2) New starting compound: Pimeloyl-CoA => 8-Amino-7-oxononanoate. Pimeloyl-CoA + L-Alanine <=> 8-Amino-7-oxononanoate + CoA + CO2 (R03210, EC 2.3.1.47). Catalysed by 8-amino-7-oxononanoate synthase: WAB15_36785.
(3) 8-Amino-7-oxononanoate => 7,8-Diaminononanoate. Reaction R03231.
(4) 7,8-Diaminononanoate => Dethiobiotin. ATP + 7,8-Diaminononanoate + CO2 <=> ADP + Orthophosphate + Dethiobiotin (R03182, EC 6.3.3.3). Catalysed by dethiobiotin synthetase: bioD (WAB15_36770).
(5) Dethiobiotin => Biotin. Dethiobiotin + Sulfur donor + 2 S-Adenosyl-L-methionine + 2 e- + 2 H+ <=> Biotin + 2 L-Methionine + 2 5'-Deoxyadenosine (R01078, EC 2.8.1.6). Catalysed by biotin synthase: bioB (WAB15_36780).

## Further reactions
- Malonyl-[acp] methyl ester => 3-Ketoglutaryl-[acp] methyl ester. Malonyl-[acp] methyl ester + Malonyl-[acyl-carrier protein] <=> 3-Ketoglutaryl-[acp] methyl ester + CO2 + Acyl-carrier protein (R10115, EC 2.3.1.179). Catalysed by 3-oxoacyl-[acyl-carrier-protein] synthase II: WAB15_13490, WAB15_23890.
- 3-Ketoglutaryl-[acp] methyl ester => 3-Hydroxyglutaryl-[acp] methyl ester. 3-Ketoglutaryl-[acp] methyl ester + NADPH + H+ <=> 3-Hydroxyglutaryl-[acp] methyl ester + NADP+ (R10116, EC 1.1.1.100). Catalysed by 3-oxoacyl-[acyl-carrier protein] reductase: fabG (WAB15_06335), fabG (WAB15_10420), WAB15_37275.
- Glutaryl-[acp] methyl ester => 3-Ketopimeloyl-[acp] methyl ester. Glutaryl-[acp] methyl ester + Malonyl-[acyl-carrier protein] <=> 3-Ketopimeloyl-[acp] methyl ester + CO2 + Acyl-carrier protein (R10119, EC 2.3.1.179). Catalysed by 3-oxoacyl-[acyl-carrier-protein] synthase II: WAB15_13490, WAB15_23890.
- 3-Ketopimeloyl-[acp] methyl ester => 3-Hydroxypimeloyl-[acp] methyl ester. 3-Ketopimeloyl-[acp] methyl ester + NADPH + H+ <=> 3-Hydroxypimeloyl-[acp] methyl ester + NADP+ (R10120, EC 1.1.1.100). Catalysed by 3-oxoacyl-[acyl-carrier protein] reductase: fabG, WAB15_37275.
- 8-Amino-7-(carboxyamino)nonanoate => Dethiobiotin. 8-Amino-7-(carboxyamino)nonanoate + ATP <=> Dethiobiotin + ADP + Orthophosphate (R12934, EC 6.3.3.3). Catalysed by dethiobiotin synthetase: bioD.

This pathway is Biotin metabolism - Streptomyces sirii.
KEGG pathway ssir00780
Class: Metabolism > Metabolism of cofactors and vitamins

## Modules complete in this genome
- Biotin biosynthesis, pimeloyl-ACP/CoA => biotin (M00123)
